# Protein biosynthesis > ribosome biogenesis > rRNA biosynthesis > ITS2 rRNA removal

Organism: Salvia bowleyana
Source: MapMan bin assignment (PLAZA 5.0)

Protein biosynthesis > ribosome biogenesis > rRNA biosynthesis > ITS2 rRNA removal > pre-rRNA cleavage factor (LAS1) (1):
SalBow4G0649

Protein biosynthesis > ribosome biogenesis > rRNA biosynthesis > ITS2 rRNA removal > rRNA processing factor (APUM24) (2):
- SalBow1G8756
- SalBow5G3355

Identifier: 17.1.1.9
Parent bin: Protein biosynthesis > ribosome biogenesis > rRNA biosynthesis
Child terms with annotated genes: Protein biosynthesis > ribosome biogenesis > rRNA biosynthesis > ITS2 rRNA removal > pre-rRNA cleavage factor (LAS1) (1); Protein biosynthesis > ribosome biogenesis > rRNA biosynthesis > ITS2 rRNA removal > rRNA processing factor (APUM24) (2)
